Pathway: Pentose phosphate pathway - Lelliottia jeotgali
KEGG pathway lef00030
Organism: Lelliottia jeotgali (Prokaryotes > Bacteria > Enterobacteria > Lelliottia)
Projected from a reference pathway through KEGG orthologs, so not all of it need apply to this organism.
Class: Metabolism > Carbohydrate metabolism

The pentose phosphate pathway is a process of glucose turnover that produces NADPH as reducing equivalents and pentoses as essential parts of nucleotides. There are two different phases in the pathway. One is irreversible oxidative phase in which glucose-6P is converted to ribulose-5P by oxidative decarboxylation, and NADPH is generated. The other is reversible non-oxidative phase in which phosphorylated sugars are interconverted to generate xylulose-5P, ribulose-5P, and ribose-5P. Phosphoribosyl pyrophosphate (PRPP) formed from ribose-5P is an activated compound used in the biosynthesis of histidine and purine/pyrimidine nucleotides. This pathway map also shows the Entner-Doudoroff pathway where 6-P-gluconate is dehydrated and then cleaved into pyruvate and glyceraldehyde-3P.

## Pentose phosphate pathway, oxidative phase, glucose-6P => ribulose-5P (module M00006, complete in this genome)
1) beta-D-Glucose 6-phosphate => D-Glucono-1,5-lactone 6-phosphate. beta-D-Glucose 6-phosphate + NADP+ <=> D-Glucono-1,5-lactone 6-phosphate + NADPH + H+ (R02736, EC 1.1.1.363, 1.1.1.49). Catalysed by glucose-6-phosphate 1-dehydrogenase: LJPFL01_2487. Alternatively: beta-D-Glucose 6-phosphate + NAD+ <=> D-Glucono-1,5-lactone 6-phosphate + NADH + H+ (R10907, EC 1.1.1.363). Catalysed by glucose-6-phosphate 1-dehydrogenase: LJPFL01_2487.
2) D-Glucono-1,5-lactone 6-phosphate => 6-Phospho-D-gluconate. D-Glucono-1,5-lactone 6-phosphate + H2O <=> 6-Phospho-D-gluconate (R02035, EC 3.1.1.31). Catalysed by 6-phosphogluconolactonase: LJPFL01_0482, LJPFL01_1318.
3) 6-Phospho-D-gluconate => D-Ribulose 5-phosphate. 6-Phospho-D-gluconate + NADP+ <=> D-Ribulose 5-phosphate + CO2 + NADPH + H+ (R01528, EC 1.1.1.44). Catalysed by 6-phosphogluconate dehydrogenase: LJPFL01_2705. Alternatively: 6-Phospho-D-gluconate + NAD+ <=> D-Ribulose 5-phosphate + CO2 + NADH + H+ (R10221, EC 1.1.1.343). Catalysed by 6-phosphogluconate dehydrogenase: LJPFL01_2705.

## Pentose phosphate pathway, non-oxidative phase, fructose-6P => ribose-5P (module M00007, complete in this genome)
1) D-Fructose 6-phosphate + D-Glyceraldehyde 3-phosphate <=> D-Erythrose 4-phosphate + D-Xylulose 5-phosphate (R01067, EC 2.2.1.1). Catalysed by transketolase: LJPFL01_2915, LJPFL01_2916, LJPFL01_3002, LJPFL01_3417.
2) D-Erythrose 4-phosphate + D-Fructose 6-phosphate <=> Sedoheptulose 7-phosphate + D-Glyceraldehyde 3-phosphate. Sedoheptulose 7-phosphate + D-Glyceraldehyde 3-phosphate <=> D-Erythrose 4-phosphate + D-Fructose 6-phosphate (R08575, EC 2.2.1.2). Catalysed by transaldolase: LJPFL01_0648, LJPFL01_3001.
3) Sedoheptulose 7-phosphate + D-Glyceraldehyde 3-phosphate <=> D-Ribose 5-phosphate + D-Xylulose 5-phosphate (R01641, EC 2.2.1.1). Catalysed by transketolase: LJPFL01_2915, LJPFL01_2916, LJPFL01_3002, LJPFL01_3417.
4) D-Xylulose 5-phosphate <=> D-Ribulose 5-phosphate. D-Ribulose 5-phosphate <=> D-Xylulose 5-phosphate (R01529, EC 5.1.3.1). Catalysed by ribulose-phosphate 3-epimerase: LJPFL01_3904.
5) D-Ribulose 5-phosphate <=> D-Ribose 5-phosphate. Reaction R01056. No gene is listed for this step.

## Entner-Doudoroff pathway, glucose-6P => glyceraldehyde-3P + pyruvate (module M00008, complete in this genome)
1) beta-D-Glucose 6-phosphate => D-Glucono-1,5-lactone 6-phosphate. Reaction R02736 (LJPFL01_2487), as in step 1 of module M00006.
2) D-Glucono-1,5-lactone 6-phosphate => 6-Phospho-D-gluconate. Reaction R02035 (LJPFL01_0482, LJPFL01_1318), as in step 2 of module M00006.
3) 6-Phospho-D-gluconate => 2-Dehydro-3-deoxy-6-phospho-D-gluconate. 6-Phospho-D-gluconate <=> 2-Dehydro-3-deoxy-6-phospho-D-gluconate + H2O (R02036, EC 4.2.1.12). Catalysed by phosphogluconate dehydratase: LJPFL01_2486.
4) 2-Dehydro-3-deoxy-6-phospho-D-gluconate <=> D-Glyceraldehyde 3-phosphate + Pyruvate (R05605, EC 4.1.2.14). Catalysed by 2-dehydro-3-deoxyphosphogluconate aldolase / (4S)-4-hydroxy-2-oxoglutarate aldolase: LJPFL01_2485.

## Pentose phosphate pathway (Pentose phosphate cycle) (module M00004, partly present)
1) beta-D-Glucose 6-phosphate => D-Glucono-1,5-lactone 6-phosphate. Reaction R02736 (LJPFL01_2487), as in step 1 of module M00006. Alternatively: Reaction R10907 (LJPFL01_2487), as in step 1 of module M00006.
2) D-Glucono-1,5-lactone 6-phosphate => 6-Phospho-D-gluconate. Reaction R02035 (LJPFL01_0482, LJPFL01_1318), as in step 2 of module M00006.
3) 6-Phospho-D-gluconate => D-Ribulose 5-phosphate. Reaction R01528 (LJPFL01_2705), as in step 3 of module M00006. Alternatively: Reaction R10221 (LJPFL01_2705), as in step 3 of module M00006.
4) D-Ribulose 5-phosphate <=> D-Xylulose 5-phosphate. Reaction R01529 (LJPFL01_3904), as in step 4 of module M00007.
5) From the product of step 3: D-Ribulose 5-phosphate <=> D-Ribose 5-phosphate. Reaction R01056. No gene is listed for this step.
6) D-Ribose 5-phosphate + D-Xylulose 5-phosphate <=> Sedoheptulose 7-phosphate + D-Glyceraldehyde 3-phosphate. Reaction R01641 (LJPFL01_2915, LJPFL01_2916, LJPFL01_3002, LJPFL01_3417), as in step 3 of module M00007.
7) Sedoheptulose 7-phosphate + D-Glyceraldehyde 3-phosphate <=> D-Erythrose 4-phosphate + D-Fructose 6-phosphate. Reaction R08575 (LJPFL01_0648, LJPFL01_3001), as in step 2 of module M00007.
8) D-Erythrose 4-phosphate + D-Xylulose 5-phosphate <=> D-Fructose 6-phosphate + D-Glyceraldehyde 3-phosphate. Reaction R01067 (LJPFL01_2915, LJPFL01_2916, LJPFL01_3002, LJPFL01_3417), as in step 1 of module M00007.
9) D-Fructose 6-phosphate <=> alpha-D-Glucose 6-phosphate. alpha-D-Glucose 6-phosphate <=> D-Fructose 6-phosphate (R13199, EC 5.3.1.9). Catalysed by glucose-6-phosphate isomerase: LJPFL01_0231; glucose-6-phosphate isomerase, archaeal: LJPFL01_0666, LJPFL01_0667.
10) alpha-D-Glucose 6-phosphate <=> beta-D-Glucose 6-phosphate (R02739, EC 5.3.1.9). Catalysed by glucose-6-phosphate isomerase: LJPFL01_0231; glucose-6-phosphate isomerase, archaeal: LJPFL01_0666, LJPFL01_0667.

## Formaldehyde assimilation, ribulose monophosphate pathway (module M00345, partly present)
1) D-Ribulose 5-phosphate + Formaldehyde <=> D-arabino-Hex-3-ulose 6-phosphate. Reaction R05338. No gene is listed for this step.
2) D-arabino-Hex-3-ulose 6-phosphate <=> D-Fructose 6-phosphate. Reaction R05339. No gene is listed for this step.
3) D-Fructose 6-phosphate => D-Fructose 1,6-bisphosphate. ATP + D-Fructose 6-phosphate <=> ADP + D-Fructose 1,6-bisphosphate (R00756, EC 2.7.1.11). Catalysed by 6-phosphofructokinase 1: LJPFL01_4185; 6-phosphofructokinase 2: LJPFL01_1751.
4) D-Fructose 1,6-bisphosphate <=> D-Glyceraldehyde 3-phosphate. D-Fructose 1,6-bisphosphate <=> Glycerone phosphate + D-Glyceraldehyde 3-phosphate (R01068, EC 4.1.2.13). Catalysed by fructose-bisphosphate aldolase, class II: LJPFL01_0338, LJPFL01_3414; fructose-bisphosphate aldolase, class I: LJPFL01_2766.

## Further reactions
D-Ribose 5-phosphate <=> 5-Phospho-alpha-D-ribose 1-diphosphate. ATP + D-Ribose 5-phosphate <=> AMP + 5-Phospho-alpha-D-ribose 1-diphosphate (R01049, EC 2.7.6.1). Catalysed by ribose-phosphate pyrophosphokinase: LJPFL01_2377.
2-Dehydro-3-deoxy-D-gluconate => 2-Dehydro-3-deoxy-6-phospho-D-gluconate. ATP + 2-Dehydro-3-deoxy-D-gluconate <=> ADP + 2-Dehydro-3-deoxy-6-phospho-D-gluconate (R01541, EC 2.7.1.45). Catalysed by 2-dehydro-3-deoxygluconokinase: LJPFL01_0174, LJPFL01_4037.
D-Fructose 1,6-bisphosphate => D-Fructose 6-phosphate. D-Fructose 1,6-bisphosphate + H2O <=> D-Fructose 6-phosphate + Orthophosphate (R00762, EC 3.1.3.11). Catalysed by fructose-1,6-bisphosphatase II: LJPFL01_4176; fructose-1,6-bisphosphatase I: LJPFL01_0468.
alpha-D-Glucose 6-phosphate <=> beta-D-Fructose 6-phosphate (R02740, EC 5.3.1.9). Catalysed by glucose-6-phosphate isomerase: LJPFL01_0231; glucose-6-phosphate isomerase, archaeal: LJPFL01_0666, LJPFL01_0667.
D-Gluconic acid => 6-Phospho-D-gluconate. ATP + D-Gluconic acid <=> ADP + 6-Phospho-D-gluconate (R01737, EC 2.7.1.12). Catalysed by gluconokinase: LJPFL01_0680, LJPFL01_3950.
D-Gluconic acid <=> 2-Keto-D-gluconic acid. D-Gluconic acid + NADP+ <=> 2-Keto-D-gluconic acid + NADPH + H+ (R01739, EC 1.1.1.215). Catalysed by glyoxylate/hydroxypyruvate/2-ketogluconate reductase: LJPFL01_0172.
D-Ribose <=> D-Ribose 5-phosphate. ATP + D-Ribose <=> ADP + D-Ribose 5-phosphate (R01051, EC 2.7.1.15). Catalysed by ribokinase: LJPFL01_4245.
alpha-D-Ribose 1-phosphate <=> D-Ribose 5-phosphate (R01057, EC 5.4.2.2, 5.4.2.7). Catalysed by phosphoglucomutase: LJPFL01_1257; phosphopentomutase: LJPFL01_0621.
2-Deoxy-D-ribose 1-phosphate <=> 2-Deoxy-D-ribose 5-phosphate (R02749, EC 5.4.2.7). Catalysed by phosphopentomutase: LJPFL01_0621.
2-Deoxy-D-ribose 5-phosphate <=> D-Glyceraldehyde 3-phosphate. 2-Deoxy-D-ribose 5-phosphate <=> D-Glyceraldehyde 3-phosphate + Acetaldehyde (R01066, EC 4.1.2.4). Catalysed by deoxyribose-phosphate aldolase: LJPFL01_0619.
Deoxyribose <=> 2-Deoxy-D-ribose 5-phosphate. 2-Deoxy-D-ribose 5-phosphate + ADP <=> Deoxyribose + ATP (R02750, EC 2.7.1.15). Catalysed by ribokinase: LJPFL01_4245.
D-Glucose => D-Glucono-1,5-lactone. D-Glucose + Ubiquinone <=> D-Glucono-1,5-lactone + Ubiquinol (R06620, EC 1.1.5.2). Catalysed by quinoprotein glucose dehydrogenase: LJPFL01_0761.
D-Ribose 1,5-bisphosphate => 5-Phospho-alpha-D-ribose 1-diphosphate. D-Ribose 1,5-bisphosphate + ATP <=> 5-Phospho-alpha-D-ribose 1-diphosphate + ADP (R06836, EC 2.7.4.23). Catalysed by ribose 1,5-bisphosphokinase: LJPFL01_0348.

## Other genes on the map
LJPFL01_3408: Ribose 5-phosphate isomerase

## Modules complete in this genome
Glucuronate degradation, glucuronate => pyruvate + glyceraldehyde-3P (M00061)
PRPP biosynthesis, ribose-5P => PRPP (M00005)
Pentose phosphate pathway, oxidative phase, glucose-6P => ribulose-5P (M00006)
Pentose phosphate pathway, non-oxidative phase, fructose-6P => ribose-5P (M00007)
Entner-Doudoroff pathway, glucose-6P => glyceraldehyde-3P + pyruvate (M00008)
Galacturonate degradation, bacteria, galacturonate => pyruvate + glyceraldehyde-3P (M00631)
